Glycerophospholipid metabolism in Erysipelothrix piscisicarius

Class: Membrane lipid metabolism. Proteins placed by automatic annotation (unreviewed entries).

Member: glycerol-3-phosphate dehydrogenase [NAD(P)(+)] (EC 1.1.1.94); glycerol-3-phosphate dehydrogenase (NAD(+)) (EC 1.1.1.8). Genes: gpsA (EEI45_05415, A0A3Q8S7K8)
  sn-glycerol 3-phosphate + NAD(+) = dihydroxyacetone phosphate + NADH + H(+) [RHEA:11092]
  sn-glycerol 3-phosphate + NADP(+) = dihydroxyacetone phosphate + NADPH + H(+) [RHEA:11096]
